Organism: Roseovarius spongiae. Proteins placed by automatic annotation (unreviewed entries).

Member: UDP-glucose 4-epimerase (EC 5.1.3.2). Genes: galE (D6850_07710, A0A3A8AUQ0), galE (D6850_01400, A0A3A8AY16)
  UDP-alpha-D-glucose = UDP-alpha-D-galactose [RHEA:22168]

Pathway: galactose metabolism (carbohydrate metabolism) in Roseovarius spongiae.
